EMBL GEMs Desulfuribacillus stibiiarsenatis MLFW 2, a genome-scale metabolic model of Desulfuribacillus stibiiarsenatis MLFW 2: subsystems with one or two reactions
The model file names no subsystems; reactions are grouped by the subsystem or pathway that their identifiers have in BiGG, VMH, KEGG or MetaCyc, so a group may be only a fragment of its pathway.

1. Phosphoacetylglucosamine mutase, EC 5.4.2.3
   N-Acetyl-D-glucosamine 6-phosphate <=> N-Acetyl-D-glucosamine 1-phosphate  (cytosol)
Subsystem: Aminosugars metabolism

1. [acyl-carrier-protein] phosphodiesterase, EC 3.1.4.14
   Acyl carrier protein + H2O => Apoprotein + H+ + Pantetheine 4'-phosphate  (cytosol)
   Genes: WP_069701186.1
Subsystem: Vitamins & Cofactor Biosynthesis

1. Acetyl-CoA synthase (propionate), EC 6.2.1.17
   ATP + Coenzyme A + Propionate (n-C3:0) => AMP + Propanoyl-CoA + Diphosphate  (cytosol)
   Genes: WP_069700845.1
2. Propionyl-CoA carboxylase, EC 6.4.1.3
   ATP + Bicarbonate + Propanoyl-CoA => ADP + H+ + (S)-Methylmalonyl-CoA + Phosphate  (cytosol)
   Genes: WP_069701770.1 or (WP_069701537.1 and WP_069701770.1)
Subsystem: Propanoate metabolism

1. Acetoin dehydrogenase
   Coenzyme A + Nicotinamide adenine dinucleotide + R Acetoin => Acetaldehyde + Acetyl-CoA + H+ + Nicotinamide adenine dinucleotide - reduced  (cytosol)
   Genes: WP_069700843.1 and WP_069700844.1 and WP_083248195.1
Subsystem: Alternate Carbon, Butanediol Metabolism

1. Adenylate kinase (d form)
   DAMP + DATP <=> 2 DADP  (cytosol)
   Genes: WP_069701325.1
2. Sulfate adenylyltransferase, EC 2.7.7.4
   ATP + H+ + Sulfate => Adenosine 5'-phosphosulfate + Diphosphate  (cytosol)
   Genes: WP_069702591.1
Subsystem: Nucleotides

1. 4 amino 5 hydroxymethyl 2 methylpyrimidine synthetase
   5-amino-1-(5-phospho-D-ribosyl)imidazole + H2O => 4-Amino-5-hydroxymethyl-2-methylpyrimidine + Glycolaldehyde + 0.5 O2 + Phosphate  (cytosol)
Subsystem: Coenzymes and prosthetic groups

1. Phosphoribosylaminoimidazole carboxylase  ATP dependent
   5-amino-1-(5-phospho-D-ribosyl)imidazole + ATP + CO2 + H2O => 5-amino-1-(5-phospho-D-ribosyl)imidazole-4-carboxylate + ADP + 2 H+ + Phosphate  (cytosol)
   Genes: WP_069702528.1 and WP_069702529.1
Subsystem: Purine metabolism (De novo)

1. Phosphoribosylaminoimidazole carboxylase, EC 4.1.1.21
   5-amino-1-(5-phospho-D-ribosyl)imidazole + CO2 <=> 5-amino-1-(5-phospho-D-ribosyl)imidazole-4-carboxylate + H+  (cytosol)
Subsystem: IMP Biosynthesis

1. Alcohol dehydrogenase  glycerol  NADP, EC 1.1.1.72
   D-Glyceraldehyde + H+ + Nicotinamide adenine dinucleotide phosphate - reduced => Glycerol + Nicotinamide adenine dinucleotide phosphate  (cytosol)
   Genes: WP_069701017.1 or WP_069701061.1
Subsystem: Glycerolipid metabolism

1. Alcohol dehydrogenase Propanal, EC 1.1.1.202
   H+ + Nicotinamide adenine dinucleotide - reduced + Propanal <=> Nicotinamide adenine dinucleotide + 1-Propanol  (cytosol)
Subsystem: 1 2 Propanediol Catabolism

1. Aldehyde dehydrogenase (indole-3-acetaldehyde, NAD), EC 1.2.1.3
   H2O + Nicotinamide adenine dinucleotide + Indole 3 acetaldehyde => 2 H+ + Nicotinamide adenine dinucleotide - reduced + Indole 3 acetate  (cytosol)
2. Tryptophan transaminase, EC 2.6.1.27
   2-Oxoglutarate + L-Tryptophan <=> L-Glutamate + Indolepyruvate  (cytosol)
   Genes: WP_069701236.1 or WP_069701643.1 or WP_069701813.1
Subsystem: Tryptophan metabolism

1. Allantoin transport in via proton symport
   Allantoin [extracellular space] + H+ [extracellular space] <=> Allantoin [cytosol] + H+ [cytosol]
2. Nucleoside diphosphate kinase  ATPIDP, EC 2.7.4.6
   ATP + IDP => ADP + ITP  (cytosol)
   Genes: WP_069701995.1
Subsystem: Purine metabolism

1. L-arginine transport via ABC system, EC 3.6.3.21
   ATP [cytosol] + H2O [cytosol] + L-Arginine [extracellular space] => ADP [cytosol] + L-Arginine [cytosol] + H+ [cytosol] + Phosphate [cytosol]
   Genes: WP_069700646.1 and WP_069700648.1 and WP_069702486.1
2. L-threonine transport via ABC system
   ATP [cytosol] + H2O [cytosol] + L-Threonine [extracellular space] => ADP [cytosol] + H+ [cytosol] + Phosphate [cytosol] + L-Threonine [cytosol]
   Genes: WP_069702755.1 and WP_069702756.1 and WP_069702757.1 and WP_069702758.1 and WP_069702778.1
Subsystem: ATP-driven transport

1. Cyanophycinase
   2 H2O + Cyanophycin (multi-Larginyl-poli [L--aspartic acid]) polimer (n+2) => L-Arginine + L-Aspartate + Cyanophycin (multi-Larginyl-poli [L--aspartic acid]) polimer (n)  (cytosol)
   Genes: WP_069701189.1
2. Cyanophycin sinthetase
   L-Arginine + L-Aspartate + 2 ATP + Cyanophycin (multi-Larginyl-poli [L--aspartic acid]) polimer (n) => 2 ADP + 2 H+ + 2 Phosphate + Cyanophycin (multi-Larginyl-poli [L--aspartic acid]) polimer (n+2)  (cytosol)
   Genes: WP_069701190.1
Subsystem: cyanophycin metabolism

1. Dihydroneopterin aldolase
   Dihydroneopterin => Glycolaldehyde + 2 Amino 4 hydroxy 6 hydroxymethyl 7 8 dihydropteridine  (cytosol)
   Genes: WP_069703359.1
2. Dihydropteroate synthase
   4-Aminobenzoate + 2 Amino 4 hydroxy 6 hydroxymethyl 7 8 dihydropteridine => Dihydropteroate + H2O  (cytosol)
   Genes: WP_069703375.1
Subsystem: Folate biosynthesis

1. Dihydrouracil dehydrogenase (NADP), EC 1.3.1.2
   5,6-dihydrouracil + Nicotinamide adenine dinucleotide phosphate <=> H+ + Nicotinamide adenine dinucleotide phosphate - reduced + Uracil  (cytosol)
   Genes: WP_069703251.1
Subsystem: Pyrimidine catabolism

1. Fatty acid  CoA ligase  tetradecanoate
   ATP + Coenzyme A + Tetradecanoate (n-C14:0) => AMP + Diphosphate + Tetradecanoyl-CoA (n-C14:0CoA)  (cytosol)
   Genes: WP_069700628.1
Subsystem: Fatty Acid Degradation

1. Fatty acid  CoA ligase  hexadecenoate
   ATP + Coenzyme A + Hexadecenoate (n-C16:1) => AMP + Hexadecenoyl-CoA (n-C16:1CoA) + Diphosphate  (cytosol)
   Genes: WP_069700628.1
2. Fatty acid  CoA ligase  octadecenoate
   ATP + Coenzyme A + Octadecenoate (n-C18:1) => AMP + Octadecenoyl-CoA (n-C18:1CoA) + Diphosphate  (cytosol)
   Genes: WP_069700628.1
Subsystem: Fatty acid activation

1. FAO11
   ATP + 8 Coenzyme A + 6 Flavin adenine dinucleotide oxidized + 7 H2O + Hexadecenoate (n-C16:1) + 7 Nicotinamide adenine dinucleotide => 8 Acetyl-CoA + AMP + 6 Flavin adenine dinucleotide reduced + 7 H+ + 7 Nicotinamide adenine dinucleotide - reduced + Diphosphate  (cytosol)
2. Fatty acid oxidation (octadecanoate)
   ATP + 9 Coenzyme A + 8 Flavin adenine dinucleotide oxidized + 8 H2O + 8 Nicotinamide adenine dinucleotide + Octadecanoate (n-C18:0) => 9 Acetyl-CoA + AMP + 8 Flavin adenine dinucleotide reduced + 8 H+ + 8 Nicotinamide adenine dinucleotide - reduced + Diphosphate  (cytosol)
Subsystem: Fatty Acid Metabolism

1. D Fructose 1 phosphate D glyceraldehyde 3 phosphate lyase, EC 4.1.2.13
   D-Fructose 1-phosphate <=> Dihydroxyacetone phosphate + D-Glyceraldehyde  (cytosol)
   Genes: WP_069703058.1
Subsystem: Fructose and mannose metabolism

1. Formate dehydrogenase, EC 1.2.1.2
   Formate + Nicotinamide adenine dinucleotide => CO2 + Nicotinamide adenine dinucleotide - reduced  (cytosol)
   Genes: WP_083248395.1 and WP_083248445.1
Subsystem: Methane metabolism

1. Formate Dehydrogenase(Ferredoxin dependent)
   CO2 + H+ + Ferredoxin (reduced form 4:2) => Formate + Ferredoxin (oxidized form 4:2)  (cytosol)
   Genes: WP_069702011.1 or WP_083248419.1
Subsystem: Wood Ljungadhl Pathway

1. FMN dependent monooxygenase  taurine
   O2 + Taurine + Flavin mononucleotide reduced => FMN + H+ + H2O + Sulfite + Aminoacetaldehyde  (cytosol)
Subsystem: Phosphate and sulfur

1. Glycine-cleavage complex, EC 1.4.4.2
   Glycine + H+ + Lipoylprotein => CO2 + S Aminomethyldihydrolipoylprotein  (cytosol)
   Genes: WP_069701718.1 and WP_069701719.1
Subsystem: Glycine, serine and threonine metabolism

1. Glycine cleavage complex, EC 2.1.2.10
   5,6,7,8-Tetrahydrofolate + S Aminomethyldihydrolipoylprotein => 5,10-Methylenetetrahydrofolate + Ammonium + Dihydrolipolprotein  (cytosol)
   Genes: WP_069701716.1
Subsystem: One carbon pool by folate

1. Beta-glucuronidase (tryptophanyl)
   H2O + Tryptophanyl-beta-D-glucuronide => D-Glucuronate + H+ + L-Tryptophan  (cytosol)
2. Glucuronosyltransferase (tryptophanyl)
   L-Tryptophan + UDP-D-glucuronate <=> UDP + Tryptophanyl-beta-D-glucuronide  (cytosol)
Subsystem: Galactose metabolism

1. Glutamine synthetase, EC 6.3.1.2
   ATP + L-Glutamate + Ammonium => ADP + L-Glutamine + H+ + Phosphate  (cytosol)
   Genes: WP_069702415.1 or WP_069702907.1 or WP_069703060.1
Subsystem: Glutamate metabolism

1. Glycerate kinase, EC 2.7.1.31
   ATP + (R)-Glycerate => 3-Phospho-D-glycerate + ADP + H+  (cytosol)
   Genes: WP_069702016.1
Subsystem: Glyoxylate Metabolism

1. Glycolate oxidase, EC 1.1.3.15
   Glycolate + O2 => Glyoxylate + Hydrogen peroxide  (cytosol)
   Genes: WP_069703194.1
2. Serine-glyoxilate aminotransferase, EC 2.6.1.45
   Glyoxylate + L-Serine <=> Glycine + Hydroxypyruvate  (cytosol)
Subsystem: Glyoxylate and dicarboxylate metabolism

1. Hydroxylamine reductase, EC 1.7.99.1
   2 H+ + Nicotinamide adenine dinucleotide - reduced + Hydroxylamine => H2O + Nicotinamide adenine dinucleotide + Ammonium  (cytosol)
   Genes: WP_083248328.1
2. NTRARz
   Nitrate + Reduced thioredoxin => H2O + Nitrite + Oxidized thioredoxin  (cytosol)
   Genes: WP_069700784.1
Subsystem: Nitrite metabolism

1. HCO3 equilibration reaction, EC 4.2.1.1
   CO2 + H2O <=> H+ + Bicarbonate  (cytosol)
   Genes: WP_083248269.1 (can also be spontaneous)
Subsystem: Butanoate metabolism

1. Inositol 2-dehydrogenase, EC 1.1.1.18
   Myo-Inositol + Nicotinamide adenine dinucleotide => H+ + Nicotinamide adenine dinucleotide - reduced + 2-Inosose  (cytosol)
   Genes: WP_069702317.1 or WP_083248220.1
2. Pyruvate,phosphate dikinase., EC 2.7.9.1
   ATP + Phosphate + Pyruvate => AMP + H+ + Phosphoenolpyruvate + Diphosphate  (cytosol)
   Genes: WP_069701396.1
Subsystem: Central Metabolism

1. Potassium transport out via proton antiport
   Potassium [cytosol] + H+ [extracellular space] => H+ [cytosol] + Potassium [extracellular space]
   Genes: WP_069703007.1 or WP_069703008.1 or WP_069703009.1 or WP_069703098.1 or WP_083248467.1 or WP_083248468.1
Subsystem: Channel-type facilitator

1. Alpha glucosidase, EC 3.2.1.20
   H2O + Maltose => 2 D-Glucose  (cytosol)
   Genes: WP_083248479.1
Subsystem: Starch and sucrose metabolism

1. Mehler reaction, EC 1.6.3.2
   H+ + Nicotinamide adenine dinucleotide phosphate - reduced + 0.5 O2 => H2O + Nicotinamide adenine dinucleotide phosphate  (cytosol)
   Genes: WP_069703074.1
Subsystem: Photosynthesis

1. Nicotinamide ribonucleotide phosphohydrolase, EC 3.1.3.5
   H2O + NMN => Phosphate + N Ribosylnicotinamide C11H15N2O5  (cytosol)
   Genes: WP_069702917.1
2. Purine nucleoside phosphorylase, EC 2.4.2.1
   Phosphate + N Ribosylnicotinamide C11H15N2O5 <=> H+ + Nicotinamide + Alpha-D-Ribose 1-phosphate  (cytosol)
   Genes: WP_069701779.1
Subsystem: NAD Metabolism

1. Nucleoside-triphosphatase (ATP), EC 3.6.4.9
   ATP + H2O => ADP + H+ + Phosphate  (cytosol)
   Genes: WP_069701370.1 or WP_069701840.1 or WP_069702444.1 or WP_069703341.1
2. ATP maintenance requirement, EC 3.6.1.15, 3.6.1.3, 3.6.1.5
   ATP + H2O => ADP + H+ + Phosphate  (cytosol)
   Genes: none (spontaneous)
Subsystem: Biomass and maintenance functions

1. Nitrite Reductase (hydroxylamine forming)
   5 H+ + Nitrite + 2 Ferredoxin (reduced form 4:2) => H2O + 2 Ferredoxin (oxidized form 4:2) + Hydroxylamine  (cytosol)
Subsystem: Nitrate Reduction Pathway

1. Pyruvate carboxylase, EC 6.4.1.1
   ATP + Bicarbonate + Pyruvate => ADP + H+ + Oxaloacetate + Phosphate  (cytosol)
   Genes: WP_069702441.1
2. Pyruvate dehydrogenase (dihydrolipoamide dehydrogenase) reversible, EC 1.8.1.4
   Nicotinamide adenine dinucleotide + Dihydrolipoamide => H+ + Nicotinamide adenine dinucleotide - reduced + Lipoamide  (cytosol)
   Genes: WP_069702041.1
Subsystem: TCA cycle

1. Pyruvate dehydrogenase (lipoamide), EC 1.2.4.1
   H+ + Pyruvate + Lipoamide => CO2 + S-Acetyldihydrolipoamide  (cytosol)
2. Pyruvate dehydrogenase (dihydrolipoamide) reversible, EC 2.3.1.12
   Coenzyme A + S-Acetyldihydrolipoamide <=> Acetyl-CoA + Dihydrolipoamide  (cytosol)
Subsystem: Gluconeogenesis

1. Polyphosphate kinase
   ATP + Diphosphate => ADP + Inorganic triphosphate  (cytosol)
   Genes: WP_069701030.1 or WP_083248201.1
2. Polyphosphate kinase
   ATP + Phosphate => ADP + Diphosphate  (cytosol)
   Genes: WP_069701030.1
Subsystem: Respiration

1. 3-phenylpropionate transport via proton symport, reversible
   H+ [extracellular space] + Phenylpropanoate [extracellular space] <=> H+ [cytosol] + Phenylpropanoate [cytosol]
   Genes: WP_069703038.1
Subsystem: Putative Transporters

1. Phosphoribosylaminoimidazole synthetase, EC 6.3.3.1
   ATP + 2-(Formamido)-N1-(5-phospho-D-ribosyl)acetamidine => ADP + 5-amino-1-(5-phospho-D-ribosyl)imidazole + H+ + Phosphate  (cytosol)
   Genes: WP_069702524.1
Subsystem: Nucleotides and nucleic acids

1. Peroxidase (multiple substrates), EC 1.11.1.7
   Hydrogen peroxide + Methanol => Formaldehyde + 2 H2O  (cytosol)
   Genes: WP_069701033.1
Subsystem: Redox Metabolism

1. Pyridoxine oxidase, EC 1.4.3.5
   O2 + Pyridoxine => Hydrogen peroxide + Pyridoxal  (cytosol)
   Genes: WP_083248410.1
Subsystem: Vitamin B6 metabolism

1. Raffinose hydrolyzing enzyme, EC 3.2.1.26
   H2O + Raffinose => D-Fructose + Melibiose  (cytosol)
   Genes: WP_069702862.1
Subsystem: Raffinose Metabolism

1. Ribitol transport in via proton symporter
   H+ [extracellular space] + Ribitol [extracellular space] => H+ [cytosol] + Ribitol [cytosol]
2. Ribitol dehydrogenase, EC 1.1.1.56
   Nicotinamide adenine dinucleotide + Ribitol <=> H+ + Nicotinamide adenine dinucleotide - reduced + D-Ribulose  (cytosol)
Subsystem: Pentose and glucuronate interconversions

1. Succinyl-coA reductase (NADPH), EC 1.2.1.76
   H+ + Nicotinamide adenine dinucleotide phosphate - reduced + Succinyl-CoA <=> Coenzyme A + Nicotinamide adenine dinucleotide phosphate + Succinic semialdehyde  (cytosol)
Subsystem: Oxidoreduction of electron transfer metabolites

1. Succinate transport via ABC system
   ATP [cytosol] + H2O [cytosol] + Succinate [extracellular space] => ADP [cytosol] + H+ [cytosol] + Phosphate [cytosol] + Succinate [cytosol]
   Genes: WP_083248241.1
Subsystem: SUCC transport

1. Sucrose transport in via ABC transport
   ATP [cytosol] + H2O [cytosol] + Sucrose [extracellular space] => ADP [cytosol] + H+ [cytosol] + Phosphate [cytosol] + Sucrose [cytosol]
Subsystem: SUC transport

1. DTDP-4-dehydrorhamnose reductase, EC 1.1.1.133
   DTDP-L-rhamnose + Nicotinamide adenine dinucleotide phosphate <=> DTDP-4-dehydro-6-deoxy-L-mannose + H+ + Nicotinamide adenine dinucleotide phosphate - reduced  (cytosol)
   Genes: WP_069702312.1
Subsystem: Lipopolysaccharide biosynthesis

1. L-allo-Threonine Aldolase, EC 4.1.2.5
   L-Allo-threonine => Acetaldehyde + Glycine  (cytosol)
   Genes: WP_069702208.1
2. Threonine aldolase, EC 4.1.2.5
   L-Threonine => Acetaldehyde + Glycine  (cytosol)
   Genes: WP_069702208.1
Subsystem: Glycine, serine, alanine, and threonine metabolism

1. UDP-N-acetyl-D-glucosamine 2-epimerase (Hydrolysis), EC 5.1.3.7
   H2O + UDP-N-acetyl-D-glucosamine => N-Acetyl-D-mannosamine + H+ + UDP  (cytosol)
   Genes: WP_069702261.1
Subsystem: Aminosugar metabolism